Pathway: Cobalamin transport and metabolism - Paucibacter sp. KCTC 42545
KEGG pathway pkt04980
Organism: Paucibacter sp. KCTC 42545 (Prokaryotes > Bacteria > Betaproteobacteria > Roseateles)
Derived from the reference map by orthology, which does not show that the pathway is active here.
Only part of this genome's gene assignments is listed here.
Class: Organismal Systems > Digestive system

## Interactions and regulation (reference wiring, genes placed by orthology)
Key: -> activation, -| inhibition, => induced expression, =| repressed expression, --- binding, -+- dissociation, ..> indirect effect, -/- lost interaction, ... state change.
AT984_18530 [MMAB] -> Cob(II)alamin (binding/association)
Cobamide coenzyme -> AT984_09145 [MUT]

## Genes
AT984_20940: 5-methyltetrahydrofolate--homocysteine methyltransferase [K00548; EC 2.1.1.13]
AT984_18530: cobalamin adenosyltransferase [K00798; EC 2.5.1.17]
AT984_09145: methylmalonyl-CoA mutase [K01847; EC 5.4.99.2]
